Regulon: PGSC0003DMG400026136 targets (part 2 of 2)
Species: Solanum tuberosum
Database: PlantRegMap
Method: promoter scan with the factor's binding motif, no further support

Genes with the motif in their promoter, continued:
PGSC0003DMG400045404 PGSC0003DMG400044903 PGSC0003DMG400027287 PGSC0003DMG400006632 PGSC0003DMG400038976 PGSC0003DMG400028793 PGSC0003DMG400002853 PGSC0003DMG400035811 PGSC0003DMG400030733 PGSC0003DMG400006918 PGSC0003DMG400015242 PGSC0003DMG400041679 PGSC0003DMG400021081 PGSC0003DMG400030464 PGSC0003DMG400025576 PGSC0003DMG400011645 PGSC0003DMG402017980 PGSC0003DMG400010426 PGSC0003DMG400038053 PGSC0003DMG400035961 PGSC0003DMG400041724 PGSC0003DMG401000100 PGSC0003DMG400042338 PGSC0003DMG401024975 PGSC0003DMG400041701
PGSC0003DMG400004104 PGSC0003DMG400046001 PGSC0003DMG400007581 PGSC0003DMG400041008 PGSC0003DMG400035362 PGSC0003DMG400006040 PGSC0003DMG400037643 PGSC0003DMG400040755 PGSC0003DMG400003334 PGSC0003DMG400030828 PGSC0003DMG400001530 PGSC0003DMG400022484 PGSC0003DMG400011278 PGSC0003DMG400044232 PGSC0003DMG400040341 PGSC0003DMG400042818 PGSC0003DMG401026419 PGSC0003DMG400004096 PGSC0003DMG400025864 PGSC0003DMG401025863 PGSC0003DMG400027667 PGSC0003DMG400006467 PGSC0003DMG400021838 PGSC0003DMG400043606 PGSC0003DMG400023005
PGSC0003DMG400008251 PGSC0003DMG400016785 PGSC0003DMG402026447 PGSC0003DMG400000010 PGSC0003DMG400026532 PGSC0003DMG400005187 PGSC0003DMG400043115 PGSC0003DMG400034891 PGSC0003DMG401030235 PGSC0003DMG402014290 PGSC0003DMG400005151 PGSC0003DMG400035161 PGSC0003DMG400032151 PGSC0003DMG400041257 PGSC0003DMG400023059 PGSC0003DMG400005969 PGSC0003DMG400043495 PGSC0003DMG400017777 PGSC0003DMG400045403 PGSC0003DMG400008124 PGSC0003DMG400000049 PGSC0003DMG402010991 PGSC0003DMG400035800 PGSC0003DMG400044408 PGSC0003DMG401011162
PGSC0003DMG400006618 PGSC0003DMG400027094 PGSC0003DMG403005999 PGSC0003DMG400040250 PGSC0003DMG400020553 PGSC0003DMG400046842 PGSC0003DMG400037524 PGSC0003DMG400034598 PGSC0003DMG400010175 PGSC0003DMG400023528 PGSC0003DMG400003844 PGSC0003DMG400000178 PGSC0003DMG400041191 PGSC0003DMG400000867 PGSC0003DMG402019061 PGSC0003DMG400034869 PGSC0003DMG400014905 PGSC0003DMG400007218 PGSC0003DMG400015051 PGSC0003DMG400042700 PGSC0003DMG400028662 PGSC0003DMG400033048 PGSC0003DMG400046690 PGSC0003DMG400030185 PGSC0003DMG400029965
PGSC0003DMG400017009 PGSC0003DMG400044830 PGSC0003DMG400005723 PGSC0003DMG400016400 PGSC0003DMG400004710 PGSC0003DMG400036590 PGSC0003DMG400037321 PGSC0003DMG400023970 PGSC0003DMG400047080 PGSC0003DMG400008850 PGSC0003DMG400026955 PGSC0003DMG400013736 PGSC0003DMG400019243 PGSC0003DMG400013757 PGSC0003DMG400000365 PGSC0003DMG400041799 PGSC0003DMG400044798 PGSC0003DMG400022190 PGSC0003DMG400045246 PGSC0003DMG400002955 PGSC0003DMG400011331 PGSC0003DMG401002553 PGSC0003DMG401030679 PGSC0003DMG400035826 PGSC0003DMG400044952
PGSC0003DMG400037029 PGSC0003DMG400038826 PGSC0003DMG400020319 PGSC0003DMG400038003 PGSC0003DMG400007074 PGSC0003DMG400015303 PGSC0003DMG400008741 PGSC0003DMG400039743 PGSC0003DMG402023504 PGSC0003DMG400044570 PGSC0003DMG400042112 PGSC0003DMG400008575 PGSC0003DMG400040704 PGSC0003DMG400046041 PGSC0003DMG400040960 PGSC0003DMG400043141 PGSC0003DMG400046977 PGSC0003DMG400038621 PGSC0003DMG400017691 PGSC0003DMG402029312 PGSC0003DMG400018561 PGSC0003DMG400013379 PGSC0003DMG400018605 PGSC0003DMG400001847 PGSC0003DMG400043337
PGSC0003DMG400039116 PGSC0003DMG400045069 PGSC0003DMG400000350 PGSC0003DMG400004078 PGSC0003DMG400043582 PGSC0003DMG400027602 PGSC0003DMG400021990 PGSC0003DMG400042115 PGSC0003DMG400015108 PGSC0003DMG400024062 PGSC0003DMG400046668 PGSC0003DMG400042801 PGSC0003DMG400045412 PGSC0003DMG400008462 PGSC0003DMG400000231 PGSC0003DMG400042298 PGSC0003DMG402012433 PGSC0003DMG400034997 PGSC0003DMG400022304 PGSC0003DMG400035594 PGSC0003DMG400039656 PGSC0003DMG400046235 PGSC0003DMG400018517 PGSC0003DMG400021626 PGSC0003DMG400034404
PGSC0003DMG400015210 PGSC0003DMG400039861 PGSC0003DMG400035504 PGSC0003DMG400016635 PGSC0003DMG400029524 PGSC0003DMG400044342 PGSC0003DMG400024335 PGSC0003DMG400038465 PGSC0003DMG400039064 PGSC0003DMG400027459 PGSC0003DMG400020936 PGSC0003DMG400003278 PGSC0003DMG400031139 PGSC0003DMG400037997 PGSC0003DMG400014130 PGSC0003DMG400039802 PGSC0003DMG400042184 PGSC0003DMG400008112 PGSC0003DMG400002215 PGSC0003DMG400021606 PGSC0003DMG400016154 PGSC0003DMG400039369 PGSC0003DMG400019158 PGSC0003DMG400027457 PGSC0003DMG400014736
PGSC0003DMG400028095 PGSC0003DMG400041102 PGSC0003DMG400028735 DFR PGSC0003DMG400003007 PGSC0003DMG400018984 PGSC0003DMG400030338 PGSC0003DMG400041327 PGSC0003DMG400036464 PGSC0003DMG400030627 PGSC0003DMG400028156 PGSC0003DMG400039842 PGSC0003DMG400030429 PGSC0003DMG400035952 PGSC0003DMG400046712 PGSC0003DMG401028796 PGSC0003DMG400044803 PGSC0003DMG402011586 PGSC0003DMG400015643 PGSC0003DMG400010298 PGSC0003DMG400036306 PGSC0003DMG400004599 PGSC0003DMG400003160 PGSC0003DMG400044933 PGSC0003DMG400041415
PGSC0003DMG400002574 PGSC0003DMG400016446 PGSC0003DMG400012785 PGSC0003DMG400019293 PGSC0003DMG400038328 PGSC0003DMG400021873 PGSC0003DMG400045469 PGSC0003DMG400035105 PGSC0003DMG402019891 PGSC0003DMG400017589 PGSC0003DMG400037690 PGSC0003DMG400005849 PGSC0003DMG400047053 PGSC0003DMG400016047 PGSC0003DMG400003000 PGSC0003DMG400005354 PGSC0003DMG402011202 PGSC0003DMG400004607 PGSC0003DMG400042053 PGSC0003DMG400021684 PGSC0003DMG400042335 PGSC0003DMG400039055 PGSC0003DMG400016232 PGSC0003DMG400043791 PGSC0003DMG400008158
PGSC0003DMG400046537 PGSC0003DMG400045801 PGSC0003DMG400022639 PGSC0003DMG400037126 PGSC0003DMG400000349 PGSC0003DMG400012813 PGSC0003DMG400016589 PGSC0003DMG400007337 PGSC0003DMG400039949 PGSC0003DMG400036558 PGSC0003DMG400020172 PGSC0003DMG400039518 PGSC0003DMG400013093 PGSC0003DMG400014182 PGSC0003DMG400011588 PGSC0003DMG400041428 PGSC0003DMG400017466 PGSC0003DMG400006510 PGSC0003DMG400040921 PGSC0003DMG400030712 PGSC0003DMG400006221 PGSC0003DMG400039200 PGSC0003DMG400039788 PGSC0003DMG400010413 PGSC0003DMG400026307
PGSC0003DMG400040895 PGSC0003DMG400043061 PGSC0003DMG400010422 PGSC0003DMG400036139 PGSC0003DMG400035768 PGSC0003DMG402026387 PGSC0003DMG400035549 PGSC0003DMG400046076 PGSC0003DMG400016880 PGSC0003DMG400005611 PGSC0003DMG401026043 PGSC0003DMG400003186 PGSC0003DMG400030790 PGSC0003DMG400043608 PGSC0003DMG400002415 PGSC0003DMG400016252 PGSC0003DMG400009158 PGSC0003DMG400029540 PGSC0003DMG400040468 PGSC0003DMG400038362 PGSC0003DMG400020088 PGSC0003DMG400044912 PGSC0003DMG400005761 PGSC0003DMG400039379 PGSC0003DMG400035954
PGSC0003DMG400011216 PGSC0003DMG400031065 PGSC0003DMG400044247 PGSC0003DMG400016281 PGSC0003DMG400024579 PGSC0003DMG400035490 PGSC0003DMG400036650 PGSC0003DMG400040723 PGSC0003DMG400035195 PGSC0003DMG400001629 PGSC0003DMG400046396 PGSC0003DMG400012341 PGSC0003DMG400017914 PGSC0003DMG401014514 PGSC0003DMG400017858 PGSC0003DMG400007881 PGSC0003DMG401000083 PGSC0003DMG400042354 PGSC0003DMG400039128 PGSC0003DMG402000916 PGSC0003DMG400023220 PGSC0003DMG400032276 PGSC0003DMG400030401 PGSC0003DMG400009010 PGSC0003DMG400001033
PGSC0003DMG400043797 PGSC0003DMG401011202 PGSC0003DMG400031300 PGSC0003DMG400043834 PGSC0003DMG400035352 PGSC0003DMG400004070 PGSC0003DMG401028785 PGSC0003DMG400045592 PGSC0003DMG400045598 PGSC0003DMG400031232 PGSC0003DMG400028791 PGSC0003DMG400040598 PGSC0003DMG400006793 PGSC0003DMG400045782 PGSC0003DMG400015211 PGSC0003DMG400012876 PGSC0003DMG400016189 PGSC0003DMG400041424 PGSC0003DMG400026414 PGSC0003DMG400014965 PGSC0003DMG400019924 PGSC0003DMG400015642 PGSC0003DMG400041189 PGSC0003DMG400038145 PGSC0003DMG400040695
PGSC0003DMG400026178 PGSC0003DMG400045724 PGSC0003DMG400021158 PGSC0003DMG400035313 PGSC0003DMG400042603 PGSC0003DMG400038112 PGSC0003DMG400008598 PGSC0003DMG400030874 PGSC0003DMG400045746 PGSC0003DMG402021239 PGSC0003DMG400026846 PGSC0003DMG400002942 PGSC0003DMG400045706 PGSC0003DMG400028139 PGSC0003DMG400006081 PGSC0003DMG400022406 PGSC0003DMG400017447 PGSC0003DMG400006387 PGSC0003DMG400030328 PGSC0003DMG400018974 PGSC0003DMG400023599 PGSC0003DMG400037741 PGSC0003DMG400038998 PGSC0003DMG400045878 PGSC0003DMG400020114
PGSC0003DMG400028629 PGSC0003DMG400037446 PGSC0003DMG400029377 PGSC0003DMG400024339 PGSC0003DMG400016004 PGSC0003DMG400040778 PGSC0003DMG400020346 PGSC0003DMG400037177 PGSC0003DMG400009957 PGSC0003DMG400029286 PGSC0003DMG400017527 PGSC0003DMG400016150 PGSC0003DMG400010727 PGSC0003DMG400036931 PGSC0003DMG400038271 PGSC0003DMG400039305 R1 PGSC0003DMG400014395 PGSC0003DMG400036011 PGSC0003DMG400001454 PGSC0003DMG400028668 PGSC0003DMG400041012 PGSC0003DMG400040584 PGSC0003DMG400003721 PGSC0003DMG400004668
PGSC0003DMG400044306 PGSC0003DMG400028478 PGSC0003DMG400001186 PGSC0003DMG400001879 PGSC0003DMG400038605 PGSC0003DMG400019923 PGSC0003DMG402023336 PGSC0003DMG400023512 PGSC0003DMG400002933 PGSC0003DMG400009793 PGSC0003DMG401001316 PGSC0003DMG400013095 PGSC0003DMG400002575 PGSC0003DMG402028588 PGSC0003DMG400039098 PGSC0003DMG400044020 PGSC0003DMG400023895 PGSC0003DMG400035305 PGSC0003DMG400012155 PGSC0003DMG400024502 PGSC0003DMG400035202 PGSC0003DMG400040774 PGSC0003DMG400008322 PGSC0003DMG402024041 PGSC0003DMG400038012
PGSC0003DMG400013407 PGSC0003DMG400008656 PGSC0003DMG402030024 PGSC0003DMG401006147 PGSC0003DMG400043463 PGSC0003DMG400038764 PGSC0003DMG400045619 PGSC0003DMG400003887 PGSC0003DMG400008931 PGSC0003DMG400041937 PGSC0003DMG400011205 PGSC0003DMG400034308 PGSC0003DMG400009330 PGSC0003DMG400018339 PGSC0003DMG400026941 PGSC0003DMG400042489 PGSC0003DMG400000806 PGSC0003DMG400038304 PGSC0003DMG400044221 PGSC0003DMG400028855 PGSC0003DMG400000697 PGSC0003DMG400003277 PGSC0003DMG400039659 PGSC0003DMG400016984 PGSC0003DMG400038201
PGSC0003DMG400043067 PGSC0003DMG400003569 PGSC0003DMG400011848 PGSC0003DMG400023216 PGSC0003DMG401026974 PGSC0003DMG400005293 PGSC0003DMG400038525 PGSC0003DMG401013065 PGSC0003DMG400023877 PGSC0003DMG400034554 PGSC0003DMG402001235 PGSC0003DMG400044824 PGSC0003DMG400037931 PGSC0003DMG400039600 PGSC0003DMG400021802 PGSC0003DMG400023852 PGSC0003DMG400015232 PGSC0003DMG400031092 PGSC0003DMG400028558 PGSC0003DMG400000827 PGSC0003DMG400043787 PGSC0003DMG400012448 PGSC0003DMG400020952 PGSC0003DMG400028355 PGSC0003DMG400022269
PGSC0003DMG400014368 PGSC0003DMG400037577 PGSC0003DMG401029961 PGSC0003DMG400043763 PGSC0003DMG400047056 PGSC0003DMG400034950 PGSC0003DMG400039278 PGSC0003DMG400010741 PGSC0003DMG400040628 PGSC0003DMG400028630 PGSC0003DMG400045225 PGSC0003DMG400045825 PGSC0003DMG400010014 PGSC0003DMG400003035 PGSC0003DMG400022254 PGSC0003DMG400010350 PGSC0003DMG400011644 PGSC0003DMG400037768 PGSC0003DMG400012319 PGSC0003DMG402026315 PGSC0003DMG400004895 PGSC0003DMG400040995 PGSC0003DMG400031789 PGSC0003DMG400016405 PGSC0003DMG400008660
PGSC0003DMG400028318 PGSC0003DMG401006753 PGSC0003DMG400003836 PGSC0003DMG400044438 PGSC0003DMG401030595 PGSC0003DMG400045343 PGSC0003DMG400005178 PGSC0003DMG400000503 PGSC0003DMG400046220 PGSC0003DMG400028209 PGSC0003DMG400008667 PGSC0003DMG400001813 PGSC0003DMG400017403 PGSC0003DMG400011479 PGSC0003DMG400013900 PGSC0003DMG400011276 PGSC0003DMG400024525 PGSC0003DMG400008869 PGSC0003DMG400042293 PGSC0003DMG400039424 PGSC0003DMG400045037 PGSC0003DMG400001838 PGSC0003DMG400009907 PGSC0003DMG400015612 PGSC0003DMG400033126
PGSC0003DMG400042517 PGSC0003DMG400007051 PGSC0003DMG400007133 PGSC0003DMG400039538 PGSC0003DMG400029305 PGSC0003DMG400046780 PGSC0003DMG400026212 PGSC0003DMG400042820 PGSC0003DMG400041829 PGSC0003DMG400037576 PGSC0003DMG400042928 PGSC0003DMG400041506 PGSC0003DMG400043450 PGSC0003DMG400015424 PGSC0003DMG400011732 PGSC0003DMG400008574 PGSC0003DMG400030642 PGSC0003DMG400022766 PGSC0003DMG400037779 PGSC0003DMG400046077 PGSC0003DMG400022317 PGSC0003DMG400004373 PGSC0003DMG400022796 PGSC0003DMG400026064 PGSC0003DMG400021467
PGSC0003DMG400007032 PGSC0003DMG400016634 PGSC0003DMG400007383 PGSC0003DMG400021397 PGSC0003DMG401028313 PGSC0003DMG400044465 PGSC0003DMG400046749 PGSC0003DMG400020496 PGSC0003DMG400045918 PGSC0003DMG400027535 PGSC0003DMG400007232 PGSC0003DMG400002710 PGSC0003DMG400006094 PGSC0003DMG400046375 PGSC0003DMG400039714 PGSC0003DMG400035290 PGSC0003DMG400014407 PGSC0003DMG400025527 PGSC0003DMG400040655 PGSC0003DMG400007090 PGSC0003DMG401028141 PGSC0003DMG400014277 PGSC0003DMG400038665 PGSC0003DMG400026255 PGSC0003DMG400026477
PGSC0003DMG400030614 PGSC0003DMG401008890 PGSC0003DMG400007081 PGSC0003DMG400025463 PGSC0003DMG400027682 PGSC0003DMG400040134 PGSC0003DMG400034809 PGSC0003DMG400018100 PGSC0003DMG400017255 PGSC0003DMG400012234 PGSC0003DMG401027350 PGSC0003DMG400039976 PGSC0003DMG400018978 PGSC0003DMG400026490 PGSC0003DMG400024915 PGSC0003DMG400009352 PGSC0003DMG400039415 PGSC0003DMG400038767 PGSC0003DMG400039195 PGSC0003DMG400017966 PGSC0003DMG400024263 PGSC0003DMG400008170 PGSC0003DMG400041445 PGSC0003DMG400024872 PGSC0003DMG400046458
PGSC0003DMG400028790 PGSC0003DMG400035690 PGSC0003DMG400035146 PGSC0003DMG400037765 PGSC0003DMG400023936 PGSC0003DMG400044434 PGSC0003DMG400043549 PGSC0003DMG400041298 PGSC0003DMG400029790 PGSC0003DMG400042543 PGSC0003DMG400031099 PGSC0003DMG400002184 PGSC0003DMG400041394 PGSC0003DMG400030721 PGSC0003DMG400039164 PGSC0003DMG400023637 PGSC0003DMG400040830 PGSC0003DMG400018645 PGSC0003DMG401009863 PGSC0003DMG400019653 PGSC0003DMG400021333 PGSC0003DMG400043520 PGSC0003DMG400035582 PGSC0003DMG400012453 PGSC0003DMG400026360
PGSC0003DMG400038103 PGSC0003DMG400007076 PGSC0003DMG400024803 PGSC0003DMG400014299 PGSC0003DMG400021418 PGSC0003DMG400026114 PGSC0003DMG400045443 PGSC0003DMG400039890 PGSC0003DMG400017422 PGSC0003DMG400010485 PGSC0003DMG400047279 PGSC0003DMG400023798 PGSC0003DMG400001826 PGSC0003DMG400045512 PGSC0003DMG402004870 PGSC0003DMG400014253 PGSC0003DMG400029776 PGSC0003DMG400013235 PGSC0003DMG400018279 PGSC0003DMG400006348 PGSC0003DMG400034803 PGSC0003DMG400044873 PGSC0003DMG400042095 PGSC0003DMG400013844 PGSC0003DMG400035907
PGSC0003DMG400016155 PGSC0003DMG400036542 PGSC0003DMG400025787 PGSC0003DMG400027871 PGSC0003DMG401018005 PGSC0003DMG400021428 PGSC0003DMG400029851 PGSC0003DMG400004204 PGSC0003DMG400021702 PGSC0003DMG400045308 PGSC0003DMG400018346 PGSC0003DMG400012219 PGSC0003DMG400037669 PGSC0003DMG400005773 PGSC0003DMG400018429 PGSC0003DMG400025400 PGSC0003DMG400024810 PGSC0003DMG400020513 PGSC0003DMG400035239 PGSC0003DMG400010825 PGSC0003DMG400008940 PGSC0003DMG400004247 PGSC0003DMG400036687 PGSC0003DMG400038202 PGSC0003DMG400042538
PGSC0003DMG400035022 PGSC0003DMG402027166 PGSC0003DMG400016127 PGSC0003DMG400028949 PGSC0003DMG400026343 PGSC0003DMG400013121 PGSC0003DMG400041200 PGSC0003DMG400040823 PGSC0003DMG400006100 PGSC0003DMG400045996 PGSC0003DMG400030571 PGSC0003DMG400033687 PGSC0003DMG400009182 PGSC0003DMG400036883 PGSC0003DMG401028319 PGSC0003DMG402003900 PGSC0003DMG400044961 PGSC0003DMG400028491 PGSC0003DMG400009499 PGSC0003DMG400034499 PGSC0003DMG400034588 PGSC0003DMG400025324 PGSC0003DMG400040924 PGSC0003DMG400031786 PGSC0003DMG400022139
PGSC0003DMG400021939 PGSC0003DMG400015857 PGSC0003DMG401002701 PGSC0003DMG400006312 PGSC0003DMG400008536 PGSC0003DMG400027588 PGSC0003DMG400027721 PGSC0003DMG400047246 PGSC0003DMG400023353 PGSC0003DMG400031842 PGSC0003DMG400039595 PGSC0003DMG400038454 PGSC0003DMG400034331 PGSC0003DMG400000112 PGSC0003DMG400035836 PGSC0003DMG400034951 PGSC0003DMG400044623 PGSC0003DMG400036840 PGSC0003DMG400040532 PGSC0003DMG400008709 PGSC0003DMG400027891 PGSC0003DMG400003006 PGSC0003DMG400017535 PGSC0003DMG402029813 PGSC0003DMG400008004
PGSC0003DMG400023564 PGSC0003DMG400026911 PGSC0003DMG400008696 PGSC0003DMG400036432 PGSC0003DMG400038790 PGSC0003DMG400027600 PGSC0003DMG400042394 PGSC0003DMG400005282 PGSC0003DMG400046455 PGSC0003DMG400029407 PGSC0003DMG400024687 PGSC0003DMG400013834 PGSC0003DMG400010566 PGSC0003DMG400040862 PGSC0003DMG400001772 PGSC0003DMG400006042 PGSC0003DMG400019058 PGSC0003DMG400040806 PGSC0003DMG400036857 PGSC0003DMG400014548 PGSC0003DMG400044628 PGSC0003DMG400028322 PGSC0003DMG401014601 PGSC0003DMG400039017 PGSC0003DMG400018569
PGSC0003DMG401023823 PGSC0003DMG400032580 PGSC0003DMG400003828 PGSC0003DMG400045506 PGSC0003DMG400030251 PGSC0003DMG400018828 PGSC0003DMG400022822 PGSC0003DMG400034905 PGSC0003DMG400020386 PGSC0003DMG400020209 PGSC0003DMG400041836 PGSC0003DMG400020475 PGSC0003DMG400029787 PGSC0003DMG400047048 PGSC0003DMG400034843 PGSC0003DMG400030853 PGSC0003DMG400015343 PGSC0003DMG400045008 PGSC0003DMG400046922 PGSC0003DMG400041770 PGSC0003DMG400029547 PGSC0003DMG400038845 PGSC0003DMG400006484 PGSC0003DMG400021850 PGSC0003DMG400031228
PGSC0003DMG400041499 PGSC0003DMG400045709 PGSC0003DMG400037059 PGSC0003DMG400044029 PGSC0003DMG400045265 PGSC0003DMG400045368 PGSC0003DMG400038656 PGSC0003DMG400026283
